MapMan bin: Lipid metabolism > lipid trafficking > endoplasmic reticulum-plastid lipid transfer > phospholipid transverse translocation > phospholipid scramblase
Species: Oryza brachyantha
Database: MapMan bin assignment (PLAZA 5.0)
Identifier: 5.8.2.1.2
Parent bin: Lipid metabolism > lipid trafficking > endoplasmic reticulum-plastid lipid transfer > phospholipid transverse translocation

Genes assigned to this bin (1):
- LOC102707114 (altered inheritance rate of mitochondria protein 25)
